Organism: Homo sapiens

Predicted complexes listed under this subunit:
[this subunit], ZBTB34 [hu.MAP3]

Subunit: ZBTB37